IMP biosynthesis via de novo pathway in Microbulbifer donghaiensis

Class: Purine metabolism. Proteins placed by automatic annotation (unreviewed entries).

Sub-pathway: IMP from 5-formamido-1-(5-phospho-D-ribosyl)imidazole-4-carboxamide
Step 1 of 1: IMP cyclohydrolase (EC 3.5.4.10); phosphoribosylaminoimidazolecarboxamide formyltransferase (EC 2.1.2.3). Genes: purH (SAMN04487965_2467, A0A1M5DQR7)
  IMP + H2O = 5-formamido-1-(5-phospho-D-ribosyl)imidazole-4-carboxamide [RHEA:18445]
  (6R)-10-formyltetrahydrofolate + 5-amino-1-(5-phospho-beta-D-ribosyl)imidazole-4-carboxamide = 5-formamido-1-(5-phospho-D-ribosyl)imidazole-4-carboxamide + (6S)-5,6,7,8-tetrahydrofolate [RHEA:22192]

Sub-pathway: N(1)-(5-phospho-D-ribosyl)glycinamide from 5-phospho-alpha-D-ribose 1-diphosphate
Step 1 of 2: amidophosphoribosyltransferase (EC 2.4.2.14). Genes: purF (SAMN04487965_0897, A0A1M4X8K8)
  5-phospho-beta-D-ribosylamine + L-glutamate + diphosphate = 5-phospho-alpha-D-ribose 1-diphosphate + L-glutamine + H2O [RHEA:14905]
Step 2 of 2: phosphoribosylamine--glycine ligase (EC 6.3.4.13). Genes: purD (SAMN04487965_2468, A0A1M5DQV6)
  5-phospho-beta-D-ribosylamine + glycine + ATP = N(1)-(5-phospho-beta-D-ribosyl)glycinamide + ADP + phosphate + H(+) [RHEA:17453]

Sub-pathway: N(2)-formyl-N(1)-(5-phospho-D-ribosyl)glycinamide from N(1)-(5-phospho-D-ribosyl)glycinamide (10-formyl THF route)
Step 1 of 1: phosphoribosylglycinamide formyltransferase 1 (EC 2.1.2.2). Genes: purN (SAMN04487965_3040, A0A1M5G0S7)
  N(1)-(5-phospho-beta-D-ribosyl)glycinamide + (6R)-10-formyltetrahydrofolate = N(2)-formyl-N(1)-(5-phospho-beta-D-ribosyl)glycinamide + (6S)-5,6,7,8-tetrahydrofolate + H(+) [RHEA:15053]

Sub-pathway: 5-amino-1-(5-phospho-D-ribosyl)imidazole from N(2)-formyl-N(1)-(5-phospho-D-ribosyl)glycinamide
Step 1 of 2: phosphoribosylformylglycinamidine synthase (EC 6.3.5.3). Genes: purL (SAMN04487965_0983, A0A1M4XIS4)
  N(2)-formyl-N(1)-(5-phospho-beta-D-ribosyl)glycinamide + L-glutamine + ATP + H2O = 2-formamido-N(1)-(5-O-phospho-beta-D-ribosyl)acetamidine + L-glutamate + ADP + phosphate + H(+) [RHEA:17129]
Step 2 of 2: phosphoribosylformylglycinamidine cyclo-ligase (EC 6.3.3.1). Genes: purM (SAMN04487965_3041, A0A1M5G0K7)
  2-formamido-N(1)-(5-O-phospho-beta-D-ribosyl)acetamidine + ATP = 5-amino-1-(5-phospho-beta-D-ribosyl)imidazole + ADP + phosphate + H(+) [RHEA:23032]

Sub-pathway: 5-amino-1-(5-phospho-D-ribosyl)imidazole-4-carboxylate from 5-amino-1-(5-phospho-D-ribosyl)imidazole (N5-CAIR route)
Step 1 of 2: 5-(carboxyamino)imidazole ribonucleotide synthase (EC 6.3.4.18). Genes: purK (SAMN04487965_1961, A0A1M5ASU9)
  5-amino-1-(5-phospho-beta-D-ribosyl)imidazole + hydrogencarbonate + ATP = 5-carboxyamino-1-(5-phospho-D-ribosyl)imidazole + ADP + phosphate + 2 H(+) [RHEA:19317]
Step 2 of 2: 5-(carboxyamino)imidazole ribonucleotide mutase (EC 5.4.99.18). Genes: purE (SAMN04487965_1960, A0A1M5ASQ2)
  5-carboxyamino-1-(5-phospho-D-ribosyl)imidazole + H(+) = 5-amino-1-(5-phospho-D-ribosyl)imidazole-4-carboxylate [RHEA:13193]

Sub-pathway: 5-amino-1-(5-phospho-D-ribosyl)imidazole-4-carboxamide from 5-amino-1-(5-phospho-D-ribosyl)imidazole-4-carboxylate
Step 1 of 2: phosphoribosylaminoimidazolesuccinocarboxamide synthase (EC 6.3.2.6). Genes: purC (SAMN04487965_2316, A0A1M5CV01)
  5-amino-1-(5-phospho-D-ribosyl)imidazole-4-carboxylate + L-aspartate + ATP = (2S)-2-[5-amino-1-(5-phospho-beta-D-ribosyl)imidazole-4-carboxamido]succinate + ADP + phosphate + 2 H(+) [RHEA:22628]
Step 2 of 2: adenylosuccinate lyase (EC 4.3.2.2). Genes: SAMN04487965_0307 (A0A1M4V2B4)
  (2S)-2-[5-amino-1-(5-phospho-beta-D-ribosyl)imidazole-4-carboxamido]succinate = 5-amino-1-(5-phospho-beta-D-ribosyl)imidazole-4-carboxamide + fumarate [RHEA:23920]
  N(6)-(1,2-dicarboxyethyl)-AMP = fumarate + AMP [RHEA:16853]

Sub-pathway: formate from 10-formyl-5,6,7,8-tetrahydrofolate
Step 1 of 1: formyltetrahydrofolate deformylase (EC 3.5.1.10). Genes: purU (SAMN04487965_2194, A0A1M5CH25)
  (6R)-10-formyltetrahydrofolate + H2O = (6S)-5,6,7,8-tetrahydrofolate + formate + H(+) [RHEA:19833]
